Thiamine diphosphate biosynthesis in Escherichia fergusonii ATCC 35469

Class: Cofactor biosynthesis. Proteins placed by automatic annotation (unreviewed entries).

Sub-pathway: thiamine phosphate from 4-amino-2-methyl-5-diphosphomethylpyrimidine and 4-methyl-5-(2-phosphoethyl)-thiazole
Step 1 of 1: thiamine phosphate synthase (EC 2.5.1.3). Genes: thiE (EFER_3761, B7LUK9)
  2-[(2R,5Z)-2-carboxy-4-methylthiazol-5(2H)-ylidene]ethyl phosphate + 4-amino-2-methyl-5-(diphosphooxymethyl)pyrimidine + 2 H(+) = thiamine phosphate + CO2 + diphosphate [RHEA:47844]
  2-(2-carboxy-4-methylthiazol-5-yl)ethyl phosphate + 4-amino-2-methyl-5-(diphosphooxymethyl)pyrimidine + 2 H(+) = thiamine phosphate + CO2 + diphosphate [RHEA:47848]
  4-methyl-5-(2-phosphooxyethyl)-thiazole + 4-amino-2-methyl-5-(diphosphooxymethyl)pyrimidine + H(+) = thiamine phosphate + diphosphate [RHEA:22328]

Sub-pathway: thiamine phosphate from thiamine
Step 1 of 1: thiamine kinase (EC 2.7.1.89). Genes: thiK (EFER_1822, B7LT33)
  thiamine + ATP = thiamine phosphate + ADP + H(+) [RHEA:12012]

Sub-pathway: thiamine diphosphate from thiamine phosphate
Step 1 of 1: thiamine-phosphate kinase (EC 2.7.4.16). Genes: thiL (EFER_2608, B7LMH0)
  thiamine phosphate + ATP = thiamine diphosphate + ADP [RHEA:15913]

Not placed at a step:
Other members. Genes: thiD (EFER_2189, B7LV65)
